MapMan bin: Cell cycle organisation > mitosis and meiosis > chromosome segregation > kinetochore proteins > NDC80 outer kinetochore complex > component NDC80
Species: Solanum tuberosum
Database: MapMan bin assignment (PLAZA 5.0)
Identifier: 13.3.2.3.2.1
Parent bin: Cell cycle organisation > mitosis and meiosis > chromosome segregation > kinetochore proteins > NDC80 outer kinetochore complex

Genes assigned to this bin (2):
- LOC102598739 (kinetochore protein NDC80 homolog)
- PGSC0003DMG400023774
